Alanine and Aspartate Metabolism in Acetobacter pasteurianus subsp ascendens LMG 1590
Subsystem of EMBL GEMs Acetobacter pasteurianus subsp ascendens LMG 1590, a genome-scale metabolic model of Acetobacter pasteurianus subsp ascendens LMG 1590. It holds 5 reactions and 7 genes.
The model file names no subsystems; reactions are grouped by the subsystem or pathway that their identifiers have in BiGG, VMH, KEGG or MetaCyc, so a group may be only a fragment of its pathway.

reaction | equation | compartment | EC | gene rule | PMID
ALAR: Alanine racemase | L-Alanine ⇌ D-Alanine | cytosol | 5.1.1.1 | WP_082246848.1 | -
DAAD: D-Amino acid dehydrogenase | D-Alanine + Flavin adenine dinucleotide oxidized + H2O → Flavin adenine dinucleotide reduced + Ammonium + Pyruvate | cytosol | 1.4.99.1 | WP_070324060.1 | -
ALATA_L: L-alanine transaminase | 2-Oxoglutarate + L-Alanine ⇌ L-Glutamate + Pyruvate | cytosol | 2.6.1.2 | WP_019087842.1 | -
ASPTA: Aspartate transaminase | 2-Oxoglutarate + L-Aspartate ⇌ L-Glutamate + Oxaloacetate | cytosol | 2.6.1.1 | WP_044582988.1 or WP_070322704.1 or WP_070323448.1 | -
ASNS1: Asparagine synthase (glutamine-hydrolysing) | L-Aspartate + ATP + L-Glutamine + H2O → AMP + L-Asparagine + L-Glutamate + H+ + Diphosphate | cytosol | 6.3.5.4 | WP_070323333.1 | -